4-hydroxybenzoate biosynthesis I (eukaryotes)

Organism: Brachypodium distachyon
Source: BrachyCyc Gramene table (computationally predicted pathway/genome database)
The source copy stores no step order; order and directions below are inferred from shared metabolites.

Identifier: PWY-5754
Synonyms: p-hydroxybenzoate biosynthesis I (eukaryotes)
Pathway class: 4-Hydroxybenzoate Biosynthesis
Linked pathways: 4-hydroxybenzoate -> ubiquinol-6 biosynthesis from 4-hydroxybenzoate (eukaryotic); chorismate -> chorismate biosynthesis I
Evidence in the reference record: computational

Steps:
1. 4-coumarate + coenzyme A + ATP => (E)-4-coumaroyl-CoA + AMP + diphosphate (EC 6.2.1.12; 4-COUMARATE--COA-LIGASE-RXN)
   enzyme: unnamed (annotated "metabolic process"), encoded by BRADI5G04760, BRADI3G34531, BRADI3G18960, BRADI1G31320, BRADI3G37300, BRADI1G04830, BRADI4G29410, BRADI3G52350, BRADI3G05750, BRADI1G76280
2. 3-(4-hydroxyphenyl)pyruvate + NADH + H+ => (R+)-3-(4-hydroxyphenyl)lactate + NAD+ (EC 1.1.1.110; HYDROXYPHENYLPYRUVATE-REDUCTASE-RXN)
   enzyme: cofactor binding, encoded by BRADI5G02110, BRADI2G07650, BRADI5G02090

Genes (13): BRADI5G04760, BRADI3G34531, BRADI3G18960, BRADI1G31320, BRADI3G37300, BRADI1G04830, BRADI4G29410, BRADI3G52350, BRADI3G05750, BRADI1G76280, BRADI5G02110, BRADI2G07650, BRADI5G02090
